Protein translocation > endoplasmic reticulum > GET post-translational insertion system > component GET1
Sorghum bicolor, MapMan bin assignment (PLAZA 5.0)

Identifier: 23.3.2.2
Parent bin: Protein translocation > endoplasmic reticulum > GET post-translational insertion system

Genes assigned to this bin (2):
- LOC110432328 (uncharacterized LOC110432328)
- LOC8065458 (uncharacterized LOC8065458)
